Porphyrin metabolism - Thermovirga lienii
KEGG pathway tli00860
Organism: Thermovirga lienii (Prokaryotes > Bacteria > Synergistota > Thermovirga)
Genes are placed on KEGG's reference pathway by orthology. The organism may not use every step.
Class: Metabolism > Metabolism of cofactors and vitamins

Porphyrins are a group of chemical compounds with the backbone ring structure consisting of four linked pyrrole units. Metal complexes of porphyrins, as well as those of corrinoids with the one-carbon shorter ring structure, play important biological roles. They include iron-containing heme, magnesium-containing chlorophyll, nickel-containing coenzyme F430 and cobalt-containing cobamide (such as vitamin B12 coenzyme) as shown in this map.

Cobalamin biosynthesis, cobyrinate a,c-diamide => cobalamin (module M00122, complete in this genome)
1. Cob(II)yrinate a,c diamide => Adenosyl cobyrinate a,c diamide. 2 ATP + 2 Cob(II)yrinate a,c diamide + [Reduced NADPH---hemoprotein reductase] <=> 2 Triphosphate + 2 Adenosyl cobyrinate a,c diamide + [Oxidized NADPH---hemoprotein reductase] (R12184, EC 2.5.1.17). Catalysed by cob(I)alamin adenosyltransferase: Tlie_1515; cob(I)alamin adenosyltransferase: Tlie_1075.
2. Adenosyl cobyrinate a,c diamide => Adenosyl cobyrinate hexaamide. Adenosyl cobyrinate a,c diamide + 4 L-Glutamine + 4 ATP + 4 H2O <=> Adenosyl cobyrinate hexaamide + 4 L-Glutamate + 4 Orthophosphate + 4 ADP (R05225, EC 6.3.5.10). Catalysed by adenosylcobyric acid synthase: Tlie_0164.
3. Adenosyl cobyrinate hexaamide => Adenosyl cobinamide. ATP + Adenosyl cobyrinate hexaamide + (R)-1-Aminopropan-2-ol <=> ADP + Orthophosphate + Adenosyl cobinamide (R07302, EC 6.3.1.10). Catalysed by adenosylcobinamide-phosphate synthase: Tlie_0161.
4. Adenosyl cobinamide => Adenosyl cobinamide phosphate. Adenosyl cobinamide + ATP <=> Adenosyl cobinamide phosphate + ADP (R05221, EC 2.7.1.156). Catalysed by adenosylcobinamide kinase / adenosylcobinamide-phosphate guanylyltransferase: Tlie_0148. Alternatively: Adenosyl cobinamide + GTP <=> Adenosyl cobinamide phosphate + GDP (R06558, EC 2.7.1.156). Catalysed by adenosylcobinamide kinase / adenosylcobinamide-phosphate guanylyltransferase: Tlie_0148.
  Alternative to steps 3-4: Adenosyl cobyrinate hexaamide => Adenosyl cobinamide phosphate. Adenosyl cobyrinate hexaamide + D-1-Aminopropan-2-ol O-phosphate + ATP <=> Adenosyl cobinamide phosphate + ADP + Orthophosphate (R06529, EC 6.3.1.10). Catalysed by adenosylcobinamide-phosphate synthase: Tlie_0161.
5. Adenosyl cobinamide phosphate => Adenosine-GDP-cobinamide. Adenosyl cobinamide phosphate + GTP <=> Adenosine-GDP-cobinamide + Diphosphate (R05222, EC 2.7.7.62). Catalysed by adenosylcobinamide kinase / adenosylcobinamide-phosphate guanylyltransferase: Tlie_0148.
6. New starting compound: Dimethylbenzimidazole => N1-(5-Phospho-alpha-D-ribosyl)-5,6-dimethylbenzimidazole. Nicotinate D-ribonucleotide + Dimethylbenzimidazole <=> Nicotinate + N1-(5-Phospho-alpha-D-ribosyl)-5,6-dimethylbenzimidazole + H+ (R04148, EC 2.4.2.21). Catalysed by nicotinate-nucleotide--dimethylbenzimidazole phosphoribosyltransferase: Tlie_0149.
7. N1-(5-Phospho-alpha-D-ribosyl)-5,6-dimethylbenzimidazole => alpha-Ribazole. N1-(5-Phospho-alpha-D-ribosyl)-5,6-dimethylbenzimidazole + H2O <=> alpha-Ribazole + Orthophosphate (R04594, EC 3.1.3.73). Catalysed by alpha-ribazole phosphatase: Tlie_0146.
8. Adenosine-GDP-cobinamide + alpha-Ribazole => Cobamide coenzyme. Cobamide coenzyme + GMP <=> Adenosine-GDP-cobinamide + alpha-Ribazole (R05223, EC 2.7.8.26). Catalysed by adenosylcobinamide-GDP ribazoletransferase: Tlie_0147.

Further reactions
  L-Glutamate => L-Glutamyl-tRNA(Glu). tRNA(Glu) + L-Glutamate + ATP <=> L-Glutamyl-tRNA(Glu) + Diphosphate + AMP (R05578, EC 6.1.1.17). Catalysed by glutamyl-tRNA synthetase: Tlie_1198.
  Cob(I)yrinate a,c diamide => Adenosyl cobyrinate a,c diamide. Cob(I)yrinate a,c diamide + ATP <=> Adenosyl cobyrinate a,c diamide + Triphosphate (R05220, EC 2.5.1.17). Catalysed by cob(I)alamin adenosyltransferase: Tlie_1515; cob(I)alamin adenosyltransferase: Tlie_1075.
  Cob(I)alamin => Cobamide coenzyme. ATP + Cob(I)alamin <=> Triphosphate + Cobamide coenzyme (R01492, EC 2.5.1.17). Catalysed by cob(I)alamin adenosyltransferase: Tlie_1515; cob(I)alamin adenosyltransferase: Tlie_1075.
  L-Threonine => L-Threonine O-3-phosphate. L-Threonine + ATP <=> L-Threonine O-3-phosphate + ADP (R06531, EC 2.7.1.177). Catalysed by L-threonine kinase: Tlie_0163.
  L-Threonine O-3-phosphate => D-1-Aminopropan-2-ol O-phosphate. L-Threonine O-3-phosphate <=> D-1-Aminopropan-2-ol O-phosphate + CO2 (R06530, EC 4.1.1.81). Catalysed by threonine-phosphate decarboxylase: Tlie_0162.
  Cobinamide => Adenosyl cobinamide. ATP + Cobinamide <=> Triphosphate + Adenosyl cobinamide (R07268, EC 2.5.1.17). Catalysed by cob(I)alamin adenosyltransferase: Tlie_1515; cob(I)alamin adenosyltransferase: Tlie_1075.

Modules complete in this genome
  Cobalamin biosynthesis, cobyrinate a,c-diamide => cobalamin (M00122)
